Organism: Tolypocladium ophioglossoides CBS 100239. Proteins placed by automatic annotation (unreviewed entries).

Sub-pathway: acetyl-CoA from acetate
Step 1 of 2: acetate kinase (EC 2.7.2.1). Genes: TOPH_04883 (A0A0L0N8L1)
  acetate + ATP = acetyl phosphate + ADP [RHEA:11352]

Pathway: acetyl-CoA biosynthesis (metabolic intermediate biosynthesis) in Tolypocladium ophioglossoides CBS 100239.
